UMP biosynthesis via salvage pathway in Frieseomelitta varia

Class: Pyrimidine metabolism. Proteins placed by automatic annotation (unreviewed entries).

Sub-pathway: UMP from uridine
Step 1 of 1: uridine/cytidine kinase (EC 2.7.1.48). Genes: E2986_06270 (A0A833S4E5)
  uridine + ATP = UMP + ADP + H(+) [RHEA:16825]
  cytidine + ATP = CMP + ADP + H(+) [RHEA:24674]
Step 1 of 1: uridine/cytidine kinase (EC 2.7.1.48). Genes: E2986_11325 (A0A833S2B9)
  cytidine + ATP = CMP + ADP + H(+) [RHEA:24674]
  uridine + ATP = UMP + ADP + H(+) [RHEA:16825]
